Organism: Breznakia blatticola. Proteins placed by automatic annotation (unreviewed entries).

Other members. Genes: EDD63_14511 (A0A4R7ZFY8)

Pathway: sucrose metabolism (glycan biosynthesis) in Breznakia blatticola.
